# Cell cycle organisation > DNA replication > elongation > DNA polymerase delta complex > component POLD3

Organism: Aegilops tauschii
Source: MapMan bin assignment (PLAZA 5.0)

Genes assigned to this bin (1):
- AET3Gv20298000

Identifier: 13.2.3.2.3
Parent bin: Cell cycle organisation > DNA replication > elongation > DNA polymerase delta complex
